A KEGG organism pathway
Organism: Austrofundulus limnaeus (annual killifish) (Eukaryotes > Animals > Fishes > other Teleostei)
Genes are placed on KEGG's reference pathway by orthology. The organism may not use every step.

Genes:
  106521556: ubiquitin-conjugating enzyme E2 R2-like [K02207; EC 2.3.2.23]
  ube2r2 (106523570): ubiquitin-conjugating enzyme E2 R2 [K02207; EC 2.3.2.23]
  cdc34b (106526384): ubiquitin-conjugating enzyme E2 R1 isoform X1 [K02207; EC 2.3.2.23]
  106518873: ubiquitin-like [K02927]
  uba52 (106519238): ubiquitin-60S ribosomal protein L40 [K02927]
  rps27a (106510952): ubiquitin-40S ribosomal protein S27a [K02977]
  106513356: ubiquitin-like [K02977]
  skp1 (106524567): S-phase kinase-associated protein 1 [K03094]
  traf6 (106523547): TNF receptor-associated factor 6 [K03175; EC 2.3.2.27]
  uba1 (106524070): ubiquitin-like modifier-activating enzyme 1 [K03178; EC 6.2.1.45]
  uba7 (106534960): ubiquitin-like modifier-activating enzyme 1 [K03178; EC 6.2.1.45]
  cul1 (106531655): cullin-1 [K03347]
  anapc1 (106515383): anaphase-promoting complex subunit 1 [K03348]
  anapc2 (106535437): anaphase-promoting complex subunit 2 [K03349]
  cdc27 (106528096): cell division cycle protein 27 homolog [K03350]
  anapc4 (106526065): anaphase-promoting complex subunit 4 [K03351]
  anapc5 (106529504): anaphase-promoting complex subunit 5 [K03352]
  cdc16 (106524826): cell division cycle protein 16 homolog isoform X1 [K03353]
  anapc7 (106529461): anaphase-promoting complex subunit 7 [K03354]
  cdc23 (106532725): cell division cycle protein 23 homolog [K03355]
  anapc10 (106531935): anaphase-promoting complex subunit 10 isoform X1 [K03357]
  anapc11 (106535269): anaphase-promoting complex subunit 11 [K03358]
  cdc26 (106534585): anaphase-promoting complex subunit CDC26 [K03359]
  fbxw11a (106517031): F-box/WD repeat-containing protein 11 isoform X1 [K03362]
  cdc20b (106519888): cell division cycle protein 20 homolog B isoform X1 [K03363]
  cdc20 (106534570): cell division cycle protein 20 homolog [K03363]
  fzr1a (106526564): fizzy-related protein homolog [K03364]
  fzr1b (106529614): fizzy-related protein homolog [K03364]
  rbx1 (106520678): E3 ubiquitin-protein ligase RBX1 [K03868; EC 2.3.2.32]
  cul3b (106524382): cullin-3 [K03869]
  106528145: cullin-3-like [K03869]
  cul2 (106521109): cullin-2 [K03870]
  vhl (106518020): von Hippel-Lindau disease tumor suppressor [K03871]
  eloca (106513486): transcription elongation factor B polypeptide 1 [K03872]
  106521413: transcription elongation factor B polypeptide 2 [K03873]
  elob (106529525): transcription elongation factor B polypeptide 2-like [K03873]
  skp2 (106531672): S-phase kinase-associated protein 2 [K03875]
  106522194: ubiquitin-conjugating enzyme E2 L3-like [K04552; EC 2.3.2.23]
  ube2l3b (106534139): ubiquitin-conjugating enzyme E2 L3 [K04552; EC 2.3.2.23]
  ube2j2 (106513344): ubiquitin-conjugating enzyme E2 J2 [K04554; EC 2.3.2.23]
  ube2g2 (106530233): ubiquitin-conjugating enzyme E2 G2 [K04555; EC 2.3.2.23]
  prkn (106531494): E3 ubiquitin-protein ligase parkin [K04556; EC 2.3.2.31]
  106517165: ubiquitin-conjugating enzyme E2 K [K04649; EC 2.3.2.23]
  ube2kb (106520924): ubiquitin-conjugating enzyme E2 K isoform X1 [K04649; EC 2.3.2.23]
  smurf1 (106520661): E3 ubiquitin-protein ligase SMURF1 isoform X1 [K04678; EC 2.3.2.26]
  106523873: E3 ubiquitin-protein ligase SMURF2 isoform X1 [K04678; EC 2.3.2.26]
  106528474: E3 ubiquitin-protein ligase SMURF2-like [K04678; EC 2.3.2.26]
  socs1a (106510869): suppressor of cytokine signaling 1-like [K04694]
  106519662: suppressor of cytokine signaling 1-like [K04694]
  socs3b (106516649): suppressor of cytokine signaling 3-like isoform X1 [K04696]
  106528559: suppressor of cytokine signaling 3-like [K04696]
  106512962: E3 SUMO-protein ligase PIAS1-like isoform X1 [K04706; EC 2.3.2.-]
  pias1b (106521199): E3 SUMO-protein ligase PIAS1-like isoform X1 [K04706; EC 2.3.2.-]
  cbl (106515461): E3 ubiquitin-protein ligase CBL [K04707; EC 2.3.2.27]
  106525419: E3 ubiquitin-protein ligase CBL-like [K04707; EC 2.3.2.27]
  wwp2 (106536313): NEDD4-like E3 ubiquitin-protein ligase WWP2 isoform X1 [K05630; EC 2.3.2.26]
  itcha (106517648): E3 ubiquitin-protein ligase Itchy homolog [K05632; EC 2.3.2.26]
  itchb (106522383): E3 ubiquitin-protein ligase Itchy-like [K05632; EC 2.3.2.26]
  wwp1 (106533496): NEDD4-like E3 ubiquitin-protein ligase WWP1 isoform X1 [K05633; EC 2.3.2.26]
  mdm2 (106535795): E3 ubiquitin-protein ligase Mdm2 isoform X1 [K06643; EC 2.3.2.27]
  ube2c (106531744): ubiquitin-conjugating enzyme E2 C [K06688; EC 2.3.2.23]
  106512880: ubiquitin-conjugating enzyme E2 D4-like [K06689; EC 2.3.2.23]
  ube2d4 (106520144): ubiquitin-conjugating enzyme E2 D4 [K06689; EC 2.3.2.23]
  ube2d3 (106524292): ubiquitin-conjugating enzyme E2 D3 isoform X1 [K06689; EC 2.3.2.23]
  106530287: ubiquitin-conjugating enzyme E2 2-like [K06689; EC 2.3.2.23]
  106536475: ubiquitin-conjugating enzyme E2 D2 [K06689; EC 2.3.2.23]
  rhobtb2a (106532562): rho-related BTB domain-containing protein 2 isoform X1 [K07868]
  rhobtb4 (106534802): rho-related BTB domain-containing protein 2-like isoform X1 [K07868]
  mid1 (106521329): E3 ubiquitin-protein ligase Midline-1 [K08285; EC 2.3.2.27]
  mid1 (106524740): E3 ubiquitin-protein ligase Midline-1-like [K08285; EC 2.3.2.27]
  stub1 (106517392): E3 ubiquitin-protein ligase CHIP [K09561; EC 2.3.2.27]
  fbxo2 (106533491): F-box only protein 2-like [K10099]
  ddb2 (106534715): DNA damage-binding protein 2 [K10140]
  cop1 (106514919): E3 ubiquitin-protein ligase RFWD2 isoform X1 [K10143; EC 2.3.2.27]
  rchy1 (106527487): RING finger and CHY zinc finger domain-containing protein 1 [K10144; EC 2.3.2.27]
  fbxw7 (106526171): F-box/WD repeat-containing protein 7 isoform X1 [K10260]
  106536323: F-box/WD repeat-containing protein 7-like [K10260]
  fbxw8 (106519442): F-box/WD repeat-containing protein 8 [K10264]
  fbxo4 (106513711): F-box only protein 4 [K10291]
  klhl13 (106516328): kelch-like protein 13 isoform X1 [K10447]
  si:rp71-68n21.9 (106531918): kelch-like protein 9 [K10447]
  keap1b (106515241): kelch-like ECH-associated protein 1 [K10456]
  keap1a (106518474): kelch-like ECH-associated protein 1 [K10456]
  ercc8 (106513730): DNA excision repair protein ERCC-8 isoform X1 [K10570]
  det1 (106520230): DET1 homolog [K10571]
  ube2a (106514632): ubiquitin-conjugating enzyme E2 A [K10573; EC 2.3.2.23]
  ube2al (106523941): ubiquitin-conjugating enzyme E2 A-like isoform X1 [K10573; EC 2.3.2.23]
  ube2b (106524562): ubiquitin-conjugating enzyme E2 B [K10574; EC 2.3.2.23]
  106529462: ubiquitin-conjugating enzyme E2 G1-like [K10575; EC 2.3.2.23]
  ube2g1a (106536434): ubiquitin-conjugating enzyme E2 G1 [K10575; EC 2.3.2.23]
  ube2h (106515156): ubiquitin-conjugating enzyme E2 H [K10576; EC 2.3.2.23]
  106520275: ubiquitin-conjugating enzyme E2 H-like [K10576; EC 2.3.2.23]
  ube2ib (106517370): SUMO-conjugating enzyme UBC9-B [K10577]
  ube2i (106520652): SUMO-conjugating enzyme UBC9 [K10577]
  ube2j1 (106534371): ubiquitin-conjugating enzyme E2 J1 [K10578; EC 2.3.2.23]
  ube2m (106528063): NEDD8-conjugating enzyme Ubc12 [K10579; EC 2.3.2.34]
  ube2na (106515610): ubiquitin-conjugating enzyme E2 N [K10580; EC 2.3.2.23]
  ube2nb (106521775): ubiquitin-conjugating enzyme E2 N-like [K10580; EC 2.3.2.23]
  ube2o (106534564): E2/E3 hybrid ubiquitin-protein ligase UBE2O-like isoform X1 [K10581; EC 2.3.2.24]
  106526824: ubiquitin-conjugating enzyme E2 Q2-like isoform X1 [K10582; EC 2.3.2.23]
  106529990: ubiquitin-conjugating enzyme E2 Q2-like [K10582; EC 2.3.2.23]
  ube2ql1 (106532694): ubiquitin-conjugating enzyme E2Q-like protein 1 [K10582; EC 2.3.2.23]
  ube2s (106520523): ubiquitin-conjugating enzyme E2 S [K10583; EC 2.3.2.23]
  ube2z (106529004): ubiquitin-conjugating enzyme E2 Z [K10585; EC 2.3.2.23]
  106535036: baculoviral IAP repeat-containing protein 6-like isoform X5 [K10586; EC 2.3.2.23]
  106532469: ubiquitin-protein ligase E3A-like [K10587; EC 2.3.2.26]
  ube3b (106532807): ubiquitin-protein ligase E3B [K10588; EC 2.3.2.26]
  ube3c (106520990): ubiquitin-protein ligase E3C [K10589; EC 2.3.2.26]
  trip12 (106524368): E3 ubiquitin-protein ligase TRIP12 isoform X1 [K10590; EC 2.3.2.26]
  nedd4a (106531836): E3 ubiquitin-protein ligase NEDD4 [K10591; EC 2.3.2.26]
  huwe1 (106534449): E3 ubiquitin-protein ligase HUWE1 isoform X1 [K10592; EC 2.3.2.26]
  ubr5 (106528363): E3 ubiquitin-protein ligase UBR5 isoform X1 [K10593; EC 2.3.2.26]
  106516218: probable E3 ubiquitin-protein ligase HERC1 isoform X1 [K10594; EC 2.3.2.26]
  herc1 (106534132): probable E3 ubiquitin-protein ligase HERC1 [K10594; EC 2.3.2.26]
  herc2 (106521848): E3 ubiquitin-protein ligase HERC2 isoform X1 [K10595; EC 2.3.2.26]
  ube4a (106533990): ubiquitin conjugation factor E4 A isoform X1 [K10596; EC 2.3.2.27]
  ube4b (106522666): ubiquitin conjugation factor E4 B isoform X1 [K10597; EC 2.3.2.27]
  ppil2 (106525452): peptidyl-prolyl cis-trans isomerase-like 2 [K10598; EC 5.2.1.8]
  prpf19 (106517257): pre-mRNA-processing factor 19 [K10599; EC 2.3.2.27]
  ubox5 (106513696): RING finger protein 37 [K10600; EC 2.3.2.27]
  syvn1 (106531706): E3 ubiquitin-protein ligase synoviolin isoform X1 [K10601; EC 2.3.2.27]
  nhlrc1 (106517775): E3 ubiquitin-protein ligase NHLRC1 [K10602; EC 2.3.2.27]
  aire (106534653): autoimmune regulator [K10603]
  mgrn1b (106528748): E3 ubiquitin-protein ligase MGRN1 isoform X1 [K10604; EC 2.3.2.27]
  brca1 (106516970): breast cancer type 1 susceptibility protein [K10605; EC 2.3.2.27]
  fancl (106526808): E3 ubiquitin-protein ligase FANCL isoform X1 [K10606; EC 2.3.2.27]
  trim32 (106518217): E3 ubiquitin-protein ligase TRIM32 isoform X1 [K10607; EC 2.3.2.27]
  trim37 (106530604): E3 ubiquitin-protein ligase TRIM37 [K10608; EC 2.3.2.27]
  cul4a (106513967): cullin-4A [K10609]
  cul4b (106514710): cullin-4B [K10609]
  ddb1 (106524774): DNA damage-binding protein 1 [K10610]
  rnf7 (106524388): RING-box protein 2 [K10611]
  106522755: cullin-5 [K10612]
  106535734: cullin-5-like [K10612]
  herc3 (106517083): probable E3 ubiquitin-protein ligase HERC3 isoform X1 [K10614; EC 2.3.2.26]
  herc56.1 (106520213): probable E3 ubiquitin-protein ligase HERC3 [K10614; EC 2.3.2.26]
  herc4 (106515578): probable E3 ubiquitin-protein ligase HERC4 [K10615; EC 2.3.2.26]
  sae1 (106535362): SUMO-activating enzyme subunit 1 [K10684; EC 6.2.1.45]
  uba2 (106520244): SUMO-activating enzyme subunit 2 [K10685; EC 6.2.1.45]
  uba3 (106518515): NEDD8-activating enzyme E1 catalytic subunit isoform X1 [K10686; EC 6.2.1.64]
  106519301: NEDD8-activating enzyme E1 catalytic subunit [K10686; EC 6.2.1.64]
  ube2f (106529439): NEDD8-conjugating enzyme UBE2F [K10687; EC 2.3.2.34]
  ube2wb (106513484): ubiquitin-conjugating enzyme E2 W isoform X1 [K10688; EC 2.3.2.23, 2.3.2.25]
  uba6 (106520935): ubiquitin-like modifier-activating enzyme 6 [K10699; EC 6.2.1.45]
  anapc13 (106536704): anaphase-promoting complex subunit 13 [K12456]
  nedd4l (106518179): E3 ubiquitin-protein ligase NEDD4-like [K13305; EC 2.3.2.26]
  birc2 (106514085): baculoviral IAP repeat-containing protein 2 isoform X1 [K16060]
  birc7 (106523402): baculoviral IAP repeat-containing protein 7 isoform X1 [K16061]
  pias2 (106534320): E3 SUMO-protein ligase PIAS2-like [K16063; EC 2.3.2.-]
  pias4a (106515025): E3 SUMO-protein ligase PIAS4 [K16065; EC 2.3.2.27]
  ube2e2 (106523089): ubiquitin-conjugating enzyme E2 E2 [K20217; EC 2.3.2.23]
  106534515: ubiquitin-conjugating enzyme E2 E1 [K20217; EC 2.3.2.23]
  cblc (106523739): E3 ubiquitin-protein ligase CBL-C isoform X1 [K22518; EC 2.3.2.27]
  anapc15 (106517264): anaphase-promoting complex subunit 15 isoform X1 [K25228]
  anapc16 (106516570): anaphase-promoting complex subunit 16 [K25229]

This pathway is Ubiquitin mediated proteolysis - Austrofundulus limnaeus (annual killifish).
KEGG pathway alim04120
Class: Genetic Information Processing > Folding, sorting and degradation

Protein ubiquitination plays an important role in eukaryotic cellular processes. It mainly functions as a signal for 26S proteasome dependent protein degradation. The addition of ubiquitin to proteins being degraded is performed by a reaction cascade consisting of three enzymes, named E1 (ubiquitin activating enzyme), E2 (ubiquitin conjugating enzyme), and E3 (ubiquitin ligase). Each E3 has specificity to its substrate, or proteins to be targeted by ubiquitination. Many E3s are discovered in eukaryotes and they are classified into four types: HECT type, U-box type, single RING-finger type, and multi-subunit RING-finger type. Multi-subunit RING-finger E3s are exemplified by cullin-Rbx E3s and APC/C. They consist of a RING-finger-containing subunit (RBX1 or RBX2) that functions to bind E2s, a scaffold-like cullin molecule, adaptor proteins, and a target recognizing subunit that binds substrates.
